Pathway: Glycosylphosphatidylinositol (GPI)-anchor biosynthesis - Osmia bicornis bicornis (red mason bee)
KEGG pathway obb00563
Organism: Osmia bicornis bicornis (red mason bee) (Eukaryotes > Animals > Insects > Hymenoptera)
The steps and any description are KEGG's general ones. This genome's genes are matched to them by orthology.
Class: Metabolism > Glycan biosynthesis and metabolism

Cell surface proteins can be attached to the cell membrane via the glycolipid structure called glycosylphosphatidylinositol (GPI) anchor. Hundreds of GPI-anchored proteins have been identified in many eukaryotes ranging from protozoa and fungi to mammals. All protein-linked GPI anchors share a common core structure, characterized by the substructure Man (a1-4) GlcN (a1-6) myo-inositol-1P-lipid. Biosynthesis of GPI anchors proceeds in three stages: (i) preassembly of a GPI precursor in the ER membrane, (ii) attachment of the GPI to the C-terminus of a newly synthesized protein in the lumen of the ER, and (iii) lipid remodeling and/or carbohydrate side-chain modifications in the ER and the Golgi. Defects of GPI anchor biosynthesis gene result in a genetic disorder, paroxysmal nocturnal hemoglobinuria.

Reactions
- 1-Phosphatidyl-D-myo-inositol => (GlcNAc)1 (Ino-P)1. UDP-N-acetyl-D-glucosamine + 1-Phosphatidyl-D-myo-inositol <=> UDP + G00143 (R05916, EC 2.4.1.198). Catalysed by phosphatidylinositol N-acetylglucosaminyltransferase subunit A: PIG-A (114880470); phosphatidylinositol N-acetylglucosaminyltransferase subunit C: PIG-C (114873384).

Compounds on the reference map, across all species
Palmitoyl-CoA; Ethanolamine phosphate; Phosphatidylethanolamine; 1-Phosphatidyl-D-myo-inositol; (GlcNAc)1 (Ino-P)1; (GlcN)1 (Ino-P)1; (GlcN)1 (Ino(acyl)-P)1; (GlcN)1 (Ino(acyl)-P)1 (Man)1; (GlcN)1 (Ino(acyl)-P)1 (Man)2 (EtN)1 (P)1; (GlcN)1 (Ino(acyl)-P)1 (Man)3 (EtN)1 (P)1; UDP-N-acetyl-D-glucosamine; Dolichyl phosphate D-mannose; 6-(alpha-D-glucosaminyl)-1D-myo-inositol; (GlcN)1 (Ino(acyl)-P)1 (Man)3 (EtN)2 (P)2; (GlcN)1 (Man)3 (EtN)2 (P)2 (protein)1 (Ino-P)1; (GlcN)1 (Ino(acyl)-P)1 (Man)2; (GlcN)1 (Ino(acyl)-P)1 (Man)3 (EtN)3 (P)3 (protein)1; (GlcN)1 (Man)3 (EtN)3 (P)3 (protein)1 (Ino-P)1; (GlcN)1 (Ino(acyl)-P)1 (Man)3 (EtN)3 (P)3

Modules complete in this genome
- GPI-anchor remodeling (M00983)

Related pathways
- N-Glycan biosynthesis; Glycerophospholipid metabolism
